Other glycan degradation - Diuraphis noxia (Russian wheat aphid)
KEGG pathway dnx00511
Organism: Diuraphis noxia (Russian wheat aphid) (Eukaryotes > Animals > Insects > other Insecta)
The steps and any description are KEGG's general ones. This genome's genes are matched to them by orthology.
Class: Metabolism > Glycan biosynthesis and metabolism

Genes
* 107162394: beta-galactosidase-like [K12309; EC 3.2.1.23]
* 107162395: beta-galactosidase-like [K12309; EC 3.2.1.23]
* 107169442: beta-galactosidase-1-like protein [K12309; EC 3.2.1.23]
* 107171384: beta-galactosidase-like [K12309; EC 3.2.1.23]
* 107162144: chitooligosaccharidolytic beta-N-acetylglucosaminidase-like isoform X1 [K12373; EC 3.2.1.52]
* 107163805: beta-hexosaminidase subunit beta-like [K12373; EC 3.2.1.52]
* 107173281: chitooligosaccharidolytic beta-N-acetylglucosaminidase-like [K12373; EC 3.2.1.52]
* 107169339: hexosaminidase D [K14459; EC 3.2.1.52]
* alpha-Man-IIb (107161498): alpha-mannosidase 2 [K01191; EC 3.2.1.24]
* LManII (107163165): lysosomal alpha-mannosidase isoform X1 [K12311; EC 3.2.1.24]
* 107168111: lysosomal alpha-mannosidase-like [K12311; EC 3.2.1.24]
* beta-Man (107174110): beta-mannosidase [K01192; EC 3.2.1.25]
* ENGase (107167214): cytosolic endo-beta-N-acetylglucosaminidase [K01227; EC 3.2.1.96]
* 107164374: alpha-L-fucosidase isoform X1 [K01206; EC 3.2.1.51]
* 107169380: N(4)-(Beta-N-acetylglucosaminyl)-L-asparaginase- like [K01444; EC 3.5.1.26]
* 107173950: glucosylceramidase-like isoform X1 [K01201; EC 3.2.1.45]
* 107171484: non-lysosomal glucosylceramidase isoform X1 [K17108; EC 3.2.1.45]

Related pathways
* N-Glycan biosynthesis; Glycosphingolipid biosynthesis - ganglio series
